Organism: Paracoccus seriniphilus. Proteins placed by automatic annotation (unreviewed entries).

Sub-pathway: (S)-tetrahydrodipicolinate from L-aspartate
Step 1 of 4: aspartate kinase (EC 2.7.2.4). Genes: SAMN05444959_10840 (A0A239PW65)
  L-aspartate + ATP = 4-phospho-L-aspartate + ADP [RHEA:23776]
Step 2 of 4: aspartate-semialdehyde dehydrogenase (EC 1.2.1.11). Genes: asd (SAMN05444959_11475, A0A239Q1D9)
  L-aspartate 4-semialdehyde + phosphate + NADP(+) = 4-phospho-L-aspartate + NADPH + H(+) [RHEA:24284]
Step 3 of 4: 4-hydroxy-tetrahydrodipicolinate synthase (EC 4.3.3.7). Genes: dapA (SAMN05444959_101288, A0A239PLP6)
  L-aspartate 4-semialdehyde + pyruvate = (2S,4S)-4-hydroxy-2,3,4,5-tetrahydrodipicolinate + H2O + H(+) [RHEA:34171]
Step 4 of 4: 4-hydroxy-tetrahydrodipicolinate reductase (EC 1.17.1.8). Genes: dapB (SAMN05444959_10911, A0A239PXM8)
  (S)-2,3,4,5-tetrahydrodipicolinate + NAD(+) + H2O = (2S,4S)-4-hydroxy-2,3,4,5-tetrahydrodipicolinate + NADH + H(+) [RHEA:35323]
  (S)-2,3,4,5-tetrahydrodipicolinate + NADP(+) + H2O = (2S,4S)-4-hydroxy-2,3,4,5-tetrahydrodipicolinate + NADPH + H(+) [RHEA:35331]

Sub-pathway: LL-2,6-diaminopimelate from (S)-tetrahydrodipicolinate (succinylase route)
Step 1 of 3: 2,3,4,5-tetrahydropyridine-2,6-dicarboxylate N-succinyltransferase (EC 2.3.1.117). Genes: dapD (SAMN05444959_11466, A0A239Q183)
  (S)-2,3,4,5-tetrahydrodipicolinate + succinyl-CoA + H2O = (S)-2-succinylamino-6-oxoheptanedioate + CoA [RHEA:17325]
Step 3 of 3: succinyl-diaminopimelate desuccinylase (EC 3.5.1.18). Genes: dapE (SAMN05444959_104134, A0A239PSD0)
  N-succinyl-(2S,6S)-2,6-diaminopimelate + H2O = (2S,6S)-2,6-diaminopimelate + succinate [RHEA:22608]

Sub-pathway: DL-2,6-diaminopimelate from LL-2,6-diaminopimelate
Step 1 of 1: diaminopimelate epimerase (EC 5.1.1.7). Genes: dapF (SAMN05444959_104309, A0A239PTW3)
  (2S,6S)-2,6-diaminopimelate = meso-2,6-diaminopimelate [RHEA:15393]

Sub-pathway: L-lysine from DL-2,6-diaminopimelate
Step 1 of 1: diaminopimelate decarboxylase (EC 4.1.1.20). Genes: lysA (SAMN05444959_104115, A0A239PRL6)
  meso-2,6-diaminopimelate + H(+) = L-lysine + CO2 [RHEA:15101]

Pathway: L-lysine biosynthesis via DAP pathway (amino-acid biosynthesis) in Paracoccus seriniphilus.
